Organism: Segetibacter aerophilus. Proteins placed by automatic annotation (unreviewed entries).

Sub-pathway: AMP from IMP
Step 1 of 2: adenylosuccinate synthase (EC 6.3.4.4). Genes: purA (SAE01_31380, A0A512BFB1)
  IMP + L-aspartate + GTP = N(6)-(1,2-dicarboxyethyl)-AMP + GDP + phosphate + 2 H(+) [RHEA:15753]
Step 2 of 2: adenylosuccinate lyase (EC 4.3.2.2). Genes: purB (SAE01_34870, A0A512BGA5)
  (2S)-2-[5-amino-1-(5-phospho-beta-D-ribosyl)imidazole-4-carboxamido]succinate = 5-amino-1-(5-phospho-beta-D-ribosyl)imidazole-4-carboxamide + fumarate [RHEA:23920]
  N(6)-(1,2-dicarboxyethyl)-AMP = fumarate + AMP [RHEA:16853]

Pathway: AMP biosynthesis via de novo pathway (purine metabolism) in Segetibacter aerophilus.
